Organism: Musa acuminata
Source: MapMan bin assignment (PLAZA 5.0)

Genes assigned to this bin (4):
Ma08_g07440 Ma03_g24000 Ma08_g01340 Ma10_g04640

MapMan bin: Chromatin organisation > post-translational histone modification > histone deacetylation > HD2 histone deacetylase
Identifier: 12.3.2.2
Parent bin: Chromatin organisation > post-translational histone modification > histone deacetylation
